Glycine biosynthesis in Maribacter algicola

Class: Amino-acid biosynthesis. Proteins placed by automatic annotation (unreviewed entries).

Sub-pathway: glycine from L-serine
Step 1 of 1: glycine hydroxymethyltransferase (EC 2.1.2.1). Genes: glyA (DZC72_12265, A0A3R8RLX6)
  (6R)-5,10-methylene-5,6,7,8-tetrahydrofolate + glycine + H2O = (6S)-5,6,7,8-tetrahydrofolate + L-serine [RHEA:15481]
